fructan degradation

Organism: Solanum lycopersicum
Source: TomatoCyc table of 20230103 (computationally predicted pathway/genome database)

Reactions in order:
1. a levan + H2O => D-fructofuranose + sucrose (EC 3.2.1.-; RXN-12220)
   no enzyme is linked to this step in the database
2. 6G,6-kestotetraose + H2O <=> 6G-kestotriose + D-fructose (EC 3.2.1.-; RXN-1863)
   no enzyme is linked to this step in the database
3. 1-kestotriose + H2O => D-fructofuranose + sucrose (EC 3.2.1.80; RXN-1841)
   enzyme: fructan 1-exohydrolase, encoded by Solyc06g064620.3

Genes (1): Solyc06g064620

Identifier: PWY-862
Synonyms: fructan mobilization
Pathway class: Sugar Biosynthesis; Polysaccharide Degradation
Expected taxonomic range: Embryophyta
Evidence in the reference record: computational

Summary (from the reference record of this pathway):
Fructans are soluble linear or branched polymers of fructose that have β-2,1- or β-2,6-linkage. They are among the few abundant storage carbohydrates in plants and are accumulated in roots, tubers, bulbs, stems, leaves, and seeds. In addition to their function as storage carbohydrates, fructans may have functions involved in drought and cold tolerance. Fructans are mobilized (or degraded) to fructose in the vacuole where they were initially accumulated. In plants, the degradation of fructans is catalyzed by fructan 1-exohydrolase which hydrolyzes the β-2,1-linkages and /or fructan 6-exohydrolase which hydrolyzes the β-2,6-linkages. The released fructose re-enters cell metabolism in the cytosol. Defoliation of grasses by grazing, mowing and cutting requires that they rejuvenate and regrow for survival. This kind of regrowth is a poorly understood phenomenon; temperate grasses which accumulate fructans, when defoliated induce the activity of fructan exohydrolases. This enzyme degrades fructans to provide the carbon source for regrowth [PMID 21317211]
